Vesicle trafficking > post-Golgi trafficking > coat protein recruiting > ARF-GTPase activation > class IV ARF-GAP protein
Panicum hallii, MapMan bin assignment (PLAZA 5.0)

Identifier: 22.3.2.3.4
Parent bin: Vesicle trafficking > post-Golgi trafficking > coat protein recruiting > ARF-GTPase activation

Genes assigned to this bin (2):
- Pahal.5G115800
- Pahal.9G483100
